A KEGG organism pathway
Organism: Dermatophagoides farinae (American house dust mite) (Eukaryotes > Animals > other Arthropods > Chelicerates)
Derived from the reference map by orthology, which does not show that the pathway is active here.
Only part of this genome's gene assignments is listed here.

Genes:
124492283: alpha-mannosidase 2-like [K01191; EC 3.2.1.24]
beta-Man (124490444): LOW QUALITY PROTEIN: beta-mannosidase [K01192; EC 3.2.1.25]
124495234: lysosomal acid glucosylceramidase-like [K01201; EC 3.2.1.45]
124496235: LOW QUALITY PROTEIN: putative glucosylceramidase 1 [K01201; EC 3.2.1.45]
124496611: lysosomal acid glucosylceramidase-like [K01201; EC 3.2.1.45]
124492528: tissue alpha-L-fucosidase-like [K01206; EC 3.2.1.51]
Fuca (124493101): alpha-L-fucosidase [K01206; EC 3.2.1.51]
ENGase (124490653): cytosolic endo-beta-N-acetylglucosaminidase 2-like [K01227; EC 3.2.1.96]
124492311: N(4)-(Beta-N-acetylglucosaminyl)-L-asparaginase- like [K01444; EC 3.5.1.26]
Ect3 (124489959): ectoderm-expressed 3 [K12309; EC 3.2.1.23]
124490127: beta-galactosidase-like [K12309; EC 3.2.1.23]
124494048: lysosomal alpha-mannosidase-like [K12311; EC 3.2.1.24]
124494123: lysosomal alpha-mannosidase-like [K12311; EC 3.2.1.24]
124496628: LOW QUALITY PROTEIN: lysosomal alpha-mannosidase-like [K12311; EC 3.2.1.24]
124496024: LOW QUALITY PROTEIN: beta-hexosaminidase subunit beta-like [K12373; EC 3.2.1.52]
124498524: beta-hexosaminidase subunit beta-like [K12373; EC 3.2.1.52]
124498587: beta-hexosaminidase subunit beta-like [K12373; EC 3.2.1.52]
124492390: hexosaminidase D-like [K14459; EC 3.2.1.52]

Name of this pathway: Other glycan degradation - Dermatophagoides farinae (American house dust mite)
KEGG pathway dfr00511
Class: Metabolism > Glycan biosynthesis and metabolism
